One subsystem of EMBL GEMs Bacillus krulwichiae AM31D, a genome-scale metabolic model of Bacillus krulwichiae AM31D: 3 reactions and 3 genes.
The model file names no subsystems; reactions are grouped by the subsystem or pathway that their identifiers have in BiGG, VMH, KEGG or MetaCyc, so a group may be only a fragment of its pathway.

- ATP + CoA + Hexadecanoate (n-C16:0) -> AMP + Palmitoyl-CoA (n-C16:0CoA) + Diphosphate in the cytosol. Fatty acid  CoA ligase  hexadecanoate (EC 6.2.1.3), encoded by WP_066152169.1 or WP_066153309.1 or WP_085449758.1.
- ATP + CoA + Hexadecenoate (n-C16:1) -> AMP + Hexadecenoyl-CoA (n-C16:1CoA) + Diphosphate in the cytosol. Fatty acid  CoA ligase  hexadecenoate, encoded by WP_066152169.1 or WP_066153309.1 or WP_085449758.1.
- ATP + CoA + Octadecenoate (n-C18:1) -> AMP + Octadecenoyl-CoA (n-C18:1CoA) + Diphosphate in the cytosol. Fatty acid  CoA ligase  octadecenoate, encoded by WP_066152169.1 or WP_066153309.1 or WP_085449758.1.

Genes: WP_066152169.1, WP_066153309.1, WP_085449758.1

Subsystem: Fatty acid activation